# Renin secretion - Oryctolagus cuniculus (rabbit)
KEGG pathway ocu04924
Organism: Oryctolagus cuniculus (rabbit) (Eukaryotes > Animals > Mammals > Lagomorpha)
Projected from a reference pathway through KEGG orthologs, so not all of it need apply to this organism.
Class: Organismal Systems > Endocrine system

The aspartyl-protease renin is the key regulator of the renin-angiotensin-aldosterone system, which is critically involved in extracellular fluid volume and blood pressure homeostasis of the body. Renin is synthesized, stored in, and released into circulation by the juxtaglomerular (JG) cells of the kidney. Secretion of renin from JG cells at the organ level is controlled by the four main mechanisms: the sympathetic nervous system, the local JG apparatus baroreflex, the macula densa mechanism, and several hormones acting locally within the JG apparatus. Renin secretion at the level of renal JG cells appears to be controlled mainly by classic second messengers, namely cAMP, cGMP, and free cytosolic calcium concentration. While cAMP generally stimulates renin release and the intracellular calcium concentration suppresses the exocytosis of renin, the effects of cGMP in the regulation of the renin system are more complex as it both may stimulate or inhibit renin release.

[Interactions and regulation (reference wiring, genes placed by orthology)]
L-Adrenaline activates ADRB1/ADRB2/ADRB3.
ADRB1/ADRB2/ADRB3 activates GNAS/100346323 [GNAS].
GNAS/100346323 [GNAS] activates ADCY5/ADCY6.
ADCY5/ADCY6 activates 3',5'-Cyclic AMP.
3',5'-Cyclic AMP activates PRKACA/PRKACB.
PRKACA/PRKACB activates CREB1 and KCNMA1.
CREB1 induces expression of REN.
L-Noradrenaline activates ADRB1/ADRB2/ADRB3.
Prostaglandin E2 activates PTGER2/PTGER4.
PTGER2/PTGER4 activates GNAS/100346323 [GNAS].
Adenosine activates ADORA1.
ADORA1 activates GNAI1/GNAI2/GNAI3.
GNAI1/GNAI2/GNAI3 inhibits ADCY5/ADCY6.
ADCYAP1 activates ADCYAP1R1.
ADCYAP1R1 activates GNAS/100346323 [GNAS].
AQP1 indirectly activates PTGER2/PTGER4.
Calcium cation inhibits ADCY5/ADCY6.
EDN1/EDN2/EDN3 activates EDNRA.
EDNRA activates GNAQ.
EDNRA inhibits KCNJ2.
GNAQ activates PLCB1 group (PLCB1, PLCB2, PLCB4, PLCB3).
PLCB1 group activates D-myo-Inositol 1,4,5-trisphosphate.
D-myo-Inositol 1,4,5-trisphosphate activates ITPR1/ITPR2/ITPR3.
AGTR1 activates Angiotensin II.
AGTR1 activates GNAQ.
Calcium cation activates PDE1B/PDE1A/PDE1C and CALML4 group (CALML4, CALM1, CALM2, CALM3, 100347856 [CALM], 103345165 [CALM]).
CALML4 group activates PPP3CA group (PPP3CA, PPP3CB, PPP3CC, PPP3R2).
Nitric oxide activates GUCY1A1/GUCY1A2/GUCY1B1.
GUCY1A1/GUCY1A2/GUCY1B1 activates 3',5'-Cyclic GMP.
3',5'-Cyclic GMP inhibits PDE3A/PDE3B.
NPPA activates NPR1.
NPR1 activates 3',5'-Cyclic GMP.

[Genes]
ACE (100009274): angiotensin-converting enzyme isoform 1 precursor [K01283; EC 3.4.15.1]
103351595: angiotensin-converting enzyme-like protein Ace3 isoform X1 [K01283; EC 3.4.15.1]
CTSB (100101593): cathepsin B [K01363; EC 3.4.22.1]
REN (100358545): renin [K01380; EC 3.4.23.15]
CALML4 (100345526): calmodulin like 4 [K02183]
100347856: calmodulin-like protein 3 [K02183]
CALM1 (100350107): calmodulin 1 [K02183]
CALM2 (100352392): calmodulin 2 [K02183]
CALM3 (100354905): calmodulin 3 [K02183]
103345165: calmodulin-like protein 3 [K02183]
ADRB1 (100338084): adrenoceptor beta 1 [K04141]
ADRB2 (100340821): adrenoceptor beta 2 [K04142]
ADRB3 (100339100): adrenoceptor beta 3 [K04143]
AGTR1 (100009164): angiotensin II receptor type 1 [K04166]
EDNRA (100126073): endothelin receptor type [K04197]
PTGER2 (100009369): prostaglandin E receptor 2 [K04259]
PTGER4 (100009081): prostaglandin E receptor 4 [K04261]
ADORA1 (100328615): adenosine A1 receptor [K04265]
PRKACA (100008815): protein kinase cAMP-activated catalytic subunit alpha [K04345; EC 2.7.11.11]
PRKACB (100342212): protein kinase cAMP-activated catalytic subunit beta [K04345; EC 2.7.11.11]
PPP3CA (100009423): protein phosphatase 3 catalytic subunit alpha [K04348; EC 3.1.3.16]
PPP3CB (100009487): protein phosphatase 3 catalytic subunit beta [K04348; EC 3.1.3.16]
PPP3CC (100356245): protein phosphatase 3 catalytic subunit gamma [K04348; EC 3.1.3.16]
ADCYAP1R1 (100009032): ADCYAP receptor type I [K04587]
GNAI1 (100338391): G protein subunit alpha i1 [K04630]
GNAI2 (100339066): G protein subunit alpha i2 [K04630]
GNAI3 (100359147): G protein subunit alpha i3 [K04630]
GNAS (100008904): GNAS complex locus [K04632]
100346323: neuroendocrine secretory protein 55-like [K04632]
GNAQ (100340719): guanine nucleotide-binding protein G(q) subunit alpha [K04634]
CACNA1C (100101555): calcium voltage-gated channel subunit alpha1 [K04850]
CACNA1D (100327259): calcium voltage-gated channel subunit alpha1 [K04851]
CACNA1F (100357261): calcium voltage-gated channel subunit alpha1 F [K04853]
CACNA1S (100009585): calcium voltage-gated channel subunit alpha1 S [K04857]
KCNMA1 (100008745): potassium calcium-activated channel subfamily M alpha 1 [K04936]
ITPR1 (100009505): inositol 1,4,5-trisphosphate receptor type 1 [K04958]
ITPR2 (100356806): inositol 1,4,5-trisphosphate receptor type 2 [K04959]
ITPR3 (100008939): inositol 1,4,5-trisphosphate receptor type 3 [K04960]
KCNJ2 (100008987): inward rectifier potassium channel 2 [K04996]
CLCA1 (100354122): calcium-activated chloride channel regulator 1 [K05027]
CLCA2 (100339003): calcium-activated chloride channel regulator 2 isoform X1 [K05028]
100352679: calcium-activated chloride channel regulator 1 [K05030]
100353613: calcium-activated chloride channel regulator 4 [K05030]
EDN3 (100348609): endothelin 3 [K05227]
ADCYAP1 (100009031): adenylate cyclase activating polypeptide 1 [K05262]
PLCB1 (100341512): phospholipase [K05858; EC 3.1.4.11]
PLCB2 (100348672): phospholipase [K05858; EC 3.1.4.11]
PLCB4 (100350395): phospholipase [K05858; EC 3.1.4.11]
PLCB3 (103347536): 1-phosphatidylinositol 4,5-bisphosphate phosphodiesterase beta-3 [K05858; EC 3.1.4.11]
CREB1 (100351999): cAMP responsive element binding protein 1 [K05870]
PPP3R2 (100344533): protein phosphatase 3 regulatory subunit B, beta [K06268]
ADCY5 (100009315): adenylate cyclase 5 [K08045; EC 4.6.1.1]
ADCY6 (100354934): adenylate cyclase 6 [K08046; EC 4.6.1.1]
AGT (100358371): angiotensinogen [K09821]
AQP1 (100008839): aquaporin-1 [K09864]
GUCY1A1 (100350099): guanylate cyclase 1 soluble subunit alpha [K12318; EC 4.6.1.2]
GUCY1A2 (100357621): guanylate cyclase 1 soluble subunit alpha 2 [K12318; EC 4.6.1.2]
GUCY1B1 (100349851): guanylate cyclase 1 soluble subunit beta [K12319; EC 4.6.1.2]
NPR1 (100343663): natriuretic peptide receptor 1 [K12323; EC 4.6.1.2]
NPPA (100009087): natriuretic peptide [K12334]
PDE3B (100352820): phosphodiesterase 3B [K13296; EC 3.1.4.17]
PDE1B (100341084): phosphodiesterase 1B [K13755; EC 3.1.4.17]
PDE1A (100346878): phosphodiesterase 1A [K13755; EC 3.1.4.17]
PDE1C (100347155): phosphodiesterase 1C [K13755; EC 3.1.4.17]
ORAI1 (100349347): ORAI calcium release-activated calcium modulator 1 [K16056]
127484746: calcium release-activated calcium channel protein 1 [K16056]
EDN1 (100009270): endothelin 1 [K16366]
EDN2 (100008634): endothelin 2 [K16367]
PDE3A (100009330): phosphodiesterase 3A [K19021; EC 3.1.4.17]
PRKG2 (100008781): protein kinase, cGMP-dependent, type II [K19477; EC 2.7.11.12]
